Phenylalanine, tyrosine and tryptophan biosynthesis - Clostridium taeniosporum
KEGG pathway ctae00400
Organism: Clostridium taeniosporum (Prokaryotes > Bacteria > Clostridia > Clostridium)
Genes are placed on KEGG's reference pathway by orthology. The organism may not use every step.
Class: Metabolism > Amino acid metabolism

Shikimate pathway, phosphoenolpyruvate + erythrose-4P => chorismate (module M00022, partly present):
Step 1: Phosphoenolpyruvate + D-Erythrose 4-phosphate => 2-Dehydro-3-deoxy-D-arabino-heptonate 7-phosphate. Phosphoenolpyruvate + D-Erythrose 4-phosphate + H2O <=> 2-Dehydro-3-deoxy-D-arabino-heptonate 7-phosphate + Orthophosphate (R01826, EC 2.5.1.54). Catalysed by 3-deoxy-7-phosphoheptulonate synthase: aroF (BGI42_12395), aroF (BGI42_12430).
Step 2: 2-Dehydro-3-deoxy-D-arabino-heptonate 7-phosphate => 3-Dehydroquinate. 2-Dehydro-3-deoxy-D-arabino-heptonate 7-phosphate <=> 3-Dehydroquinate + Orthophosphate (R03083, EC 4.2.3.4). Catalysed by 3-dehydroquinate synthase: BGI42_12425.
Step 3: 3-Dehydroquinate <=> 3-Dehydroshikimate. 3-Dehydroquinate <=> 3-Dehydroshikimate + H2O (R03084, EC 4.2.1.10). Catalysed by 3-dehydroquinate dehydratase I: BGI42_08810.
Step 4: 3-Dehydroshikimate <=> Shikimate. Reaction R02413. No gene is listed for this step.
Step 5: Shikimate => Shikimate 3-phosphate. ATP + Shikimate <=> ADP + Shikimate 3-phosphate (R02412, EC 2.7.1.71). Catalysed by shikimate kinase: BGI42_12400.
Step 6: Shikimate 3-phosphate <=> 5-O-(1-Carboxyvinyl)-3-phosphoshikimate. Phosphoenolpyruvate + Shikimate 3-phosphate <=> Orthophosphate + 5-O-(1-Carboxyvinyl)-3-phosphoshikimate (R03460, EC 2.5.1.19). Catalysed by 3-phosphoshikimate 1-carboxyvinyltransferase: aroA (BGI42_12420).
Step 7: 5-O-(1-Carboxyvinyl)-3-phosphoshikimate => Chorismate. 5-O-(1-Carboxyvinyl)-3-phosphoshikimate <=> Chorismate + Orthophosphate (R01714, EC 4.2.3.5). Catalysed by chorismate synthase: BGI42_12415.

Phenylalanine biosynthesis, chorismate => phenylpyruvate => phenylalanine (module M00024, partly present):
Step 1: Chorismate <=> Prephenate (R01715, EC 5.4.99.5). Catalysed by chorismate mutase: BGI42_11055; chorismate mutase / prephenate dehydratase: BGI42_12410.
Step 2: Prephenate => Phenylpyruvate. Prephenate <=> Phenylpyruvate + H2O + CO2 (R01373, EC 4.2.1.51). Catalysed by chorismate mutase / prephenate dehydratase: BGI42_12410.
Step 3: Phenylpyruvate <=> L-Phenylalanine. L-Phenylalanine + 2-Oxoglutarate <=> Phenylpyruvate + L-Glutamate (R00694, EC 2.6.1.1). Catalysed by aspartate aminotransferase: BGI42_03775; aspartate aminotransferase: BGI42_13110.

Tyrosine biosynthesis, chorismate => HPP => tyrosine (module M00025, partly present):
Step 1: Chorismate <=> Prephenate. Reaction R01715 (BGI42_11055, BGI42_12410), as in step 1 of module M00024.
Step 2: Prephenate <=> 3-(4-Hydroxyphenyl)pyruvate. Prephenate + NAD+ <=> 3-(4-Hydroxyphenyl)pyruvate + CO2 + NADH + H+ (R01728, EC 1.3.1.12). Catalysed by prephenate dehydrogenase: BGI42_12390.
Step 3: 3-(4-Hydroxyphenyl)pyruvate <=> L-Tyrosine. L-Tyrosine + 2-Oxoglutarate <=> 3-(4-Hydroxyphenyl)pyruvate + L-Glutamate (R00734, EC 2.6.1.1). Catalysed by aspartate aminotransferase: BGI42_03775; aspartate aminotransferase: BGI42_13110.

Further reactions:
* N-(5-Phospho-D-ribosyl)anthranilate <=> 1-(2-Carboxyphenylamino)-1-deoxy-D-ribulose 5-phosphate (R03509, EC 5.3.1.24). Catalysed by phosphoribosylanthranilate isomerase: BGI42_05165.
* L-Arogenate => L-Phenylalanine. L-Arogenate <=> L-Phenylalanine + H2O + CO2 (R00691, EC 4.2.1.51). Catalysed by chorismate mutase / prephenate dehydratase: BGI42_12410.
